A KEGG organism pathway
Organism: Yarrowia lipolytica (Eukaryotes > Fungi > Ascomycetes > Dipodascomycetes)
The steps and any description are KEGG's general ones. This genome's genes are matched to them by orthology.

Reaction sequence 1 (genes listed for only part of it):
Step 1: (6Z,9Z,12Z,15Z,18Z,21Z)-Tetracosahexaenoyl-CoA => (2E,6Z,9Z,12Z,15Z,18Z,21Z)-Tetracosaheptaenoyl-CoA. (6Z,9Z,12Z,15Z,18Z,21Z)-Tetracosahexaenoyl-CoA + Oxygen <=> (2E,6Z,9Z,12Z,15Z,18Z,21Z)-Tetracosaheptaenoyl-CoA + Hydrogen peroxide (R07934, EC 1.3.3.6). Catalysed by acyl-CoA oxidase: YALI2_F00214g (2907872), YALI2_B00346g (2909505), YALI2_D00649g (2910308), YALI2_E01209g (2911586), YALI2_F00431g (2912003), YALI2_E01629g (2912402).
Step 2: (2E,6Z,9Z,12Z,15Z,18Z,21Z)-Tetracosaheptaenoyl-CoA => (3R,6Z,9Z,12Z,15Z,18Z,21Z)-3-Hydroxytetracosahexaenoyl-CoA. Reaction R07935. No gene is listed for this step.
Step 3: (3R,6Z,9Z,12Z,15Z,18Z,21Z)-3-Hydroxytetracosahexaenoyl-CoA => (6Z,9Z,12Z,15Z,18Z,21Z)-3-Oxotetracosahexaenoyl-CoA. Reaction R07936. No gene is listed for this step.
Step 4: (6Z,9Z,12Z,15Z,18Z,21Z)-3-Oxotetracosahexaenoyl-CoA => (4Z,7Z,10Z,13Z,16Z,19Z)-Docosahexaenoyl-CoA. (4Z,7Z,10Z,13Z,16Z,19Z)-Docosahexaenoyl-CoA + Acetyl-CoA <=> CoA + (6Z,9Z,12Z,15Z,18Z,21Z)-3-Oxotetracosahexaenoyl-CoA (R07937, EC 2.3.1.16, 2.3.1.176). Catalysed by acetyl-CoA acyltransferase 1: YALI2_E01389g (2912002); sterol carrier protein 2: YALI2_D01124g (2910372).
Step 5: New starting compound: (6Z,9Z,12Z,15Z,18Z)-Tetracosapentaenoyl-CoA => (2E,6Z,9Z,12Z,15Z,18Z)-Tetracosahexaenoyl-CoA. (6Z,9Z,12Z,15Z,18Z)-Tetracosapentaenoyl-CoA + Oxygen <=> (2E,6Z,9Z,12Z,15Z,18Z)-Tetracosahexaenoyl-CoA + Hydrogen peroxide (R07950, EC 1.3.3.6). Catalysed by acyl-CoA oxidase: YALI2_F00214g, YALI2_B00346g, YALI2_D00649g, YALI2_E01209g, YALI2_F00431g, YALI2_E01629g.
Step 6: (2E,6Z,9Z,12Z,15Z,18Z)-Tetracosahexaenoyl-CoA => (3R,6Z,9Z,12Z,15Z,18Z)-3-Hydroxytetracosapentaenoyl-CoA. Reaction R07951. No gene is listed for this step.
Step 7: (3R,6Z,9Z,12Z,15Z,18Z)-3-Hydroxytetracosapentaenoyl-CoA => (6Z,9Z,12Z,15Z,18Z)-3-Oxotetracosapentaenoyl-CoA. Reaction R07952. No gene is listed for this step.
Step 8: (6Z,9Z,12Z,15Z,18Z)-3-Oxotetracosapentaenoyl-CoA => (4Z,7Z,10Z,13Z,16Z)-Docosapentaenoyl-CoA. (4Z,7Z,10Z,13Z,16Z)-Docosapentaenoyl-CoA + Acetyl-CoA <=> CoA + (6Z,9Z,12Z,15Z,18Z)-3-Oxotetracosapentaenoyl-CoA (R07953, EC 2.3.1.16, 2.3.1.176). Catalysed by acetyl-CoA acyltransferase 1: YALI2_E01389g; sterol carrier protein 2: YALI2_D01124g.

Further reactions:
Palmitoyl-CoA => 3-Oxostearoyl-CoA + CO2 + CoA. Malonyl-CoA + Palmitoyl-CoA <=> 3-Oxostearoyl-CoA + CoA + CO2 (R07758, EC 2.3.1.199). Catalysed by fatty acid elongase 2: YALI2_C00677g (2907046).
3-Oxostearoyl-CoA + NADPH + H+ => NADP+ + 3-Hydroxyoctadecanoyl-CoA. 3-Oxostearoyl-CoA + NADPH + H+ <=> 3-Hydroxyoctadecanoyl-CoA + NADP+ (R07759, EC 1.1.1.330). Catalysed by 17beta-estradiol 17-dehydrogenase / very-long-chain 3-oxoacyl-CoA reductase: YALI2_A00584g (2906116).
3-Hydroxyoctadecanoyl-CoA => (2E)-Octadecenoyl-CoA. 3-Hydroxyoctadecanoyl-CoA <=> (2E)-Octadecenoyl-CoA + H2O (R07760, EC 4.2.1.134). Catalysed by very-long-chain (3R)-3-hydroxyacyl-CoA dehydratase: YALI2_F00233g (2908265).
NADPH + H+ + (2E)-Octadecenoyl-CoA => Stearoyl-CoA. (2E)-Octadecenoyl-CoA + NADPH + H+ <=> Stearoyl-CoA + NADP+ (R07761, EC 1.3.1.93). Catalysed by very-long-chain enoyl-CoA reductase: YALI2_A00088g (2906140).
Stearoyl-CoA => Oleoyl-CoA. Stearoyl-CoA + 2 Ferrocytochrome b5 + Oxygen + 2 H+ <=> Oleoyl-CoA + 2 Ferricytochrome b5 + 2 H2O (R02222, EC 1.14.19.1). Catalysed by stearoyl-CoA desaturase (Delta-9 desaturase): YALI2_C00098g (2909806).
Links Oleoyl-CoA and Linoleoyl-CoA. Oleoyl-CoA + 2 Ferrocytochrome b5 + Oxygen + 2 H+ <=> Linoleoyl-CoA + 2 Ferricytochrome b5 + 2 H2O (R11043, EC 1.14.19.6). Catalysed by omega-6 fatty acid desaturase / acyl-lipid omega-6 desaturase (Delta-12 desaturase): YALI2_C00885g (2906773).
Palmitoyl-CoA => Palmitoleoyl-CoA. Palmitoyl-CoA + 2 Ferrocytochrome b5 + Oxygen + 2 H+ <=> Palmitoleoyl-CoA + 2 Ferricytochrome b5 + 2 H2O (R12173, EC 1.14.19.1). Catalysed by stearoyl-CoA desaturase (Delta-9 desaturase): YALI2_C00098g.

Compounds on the reference map, across all species:
Palmitoyl-CoA; Arachidonate; Hexadecanoic acid; Stearoyl-CoA; Oleoyl-CoA; (9Z)-Octadecenoic acid; Oleoyl-[acyl-carrier protein]; Octadecanoic acid; Linoleate; Eicosanoyl-CoA; Linoleoyl-CoA; Arachidonyl-CoA; gamma-Linolenoyl-CoA; Dihomo-gamma-linolenate; 8,11,14-Eicosatrienoyl-CoA; Octadecanoyl-[acyl-carrier protein]; Hexadecanoyl-[acp]; Icosanoic acid; (6Z,9Z,12Z)-Octadecatrienoic acid; (9Z,12Z,15Z)-Octadecatrienoic acid; (5Z,8Z,11Z,14Z,17Z)-Icosapentaenoic acid; (4Z,7Z,10Z,13Z,16Z,19Z)-Docosahexaenoic acid; Docosanoic acid; Erucic acid; Tetracosanoic acid; (15Z)-Tetracosenoic acid; Linoleoyl-[acyl-carrier protein]; alpha-Linolenoyl-ACP; (9Z,12Z,15Z)-Octadecatrienoyl-CoA; (6Z,9Z,12Z,15Z)-Octadecatetraenoyl-CoA; (8Z,11Z,14Z,17Z)-Icosatetraenoyl-CoA; (5Z,8Z,11Z,14Z,17Z)-Icosapentaenoyl-CoA; (7Z,10Z,13Z,16Z,19Z)-Docosapentaenoyl-CoA; (9Z,12Z,15Z,18Z,21Z)-Tetracosapentaenoyl-CoA; (6Z,9Z,12Z,15Z,18Z,21Z)-Tetracosahexaenoyl-CoA; (4Z,7Z,10Z,13Z,16Z,19Z)-Docosahexaenoyl-CoA; (7Z,10Z,13Z,16Z)-Docosatetraenoyl-CoA; (9Z,12Z,15Z,18Z)-Tetracosatetraenoyl-CoA; (6Z,9Z,12Z,15Z,18Z)-Tetracosapentaenoyl-CoA; (4Z,7Z,10Z,13Z,16Z)-Docosapentaenoyl-CoA; (11Z,14Z,17Z)-Icosatrienoyl-CoA; (11Z,14Z)-Icosadienoyl-CoA; (7Z,10Z,13Z,16Z,19Z)-Docosapentaenoic acid; Icosatrienoic acid; Icosadienoic acid; Icosenoic acid; Adrenic acid; Docosanoyl-CoA; Tetracosanoyl-CoA; Icosenoyl-CoA; Docosenoyl-CoA; Tetracosenoyl-CoA; (13Z,16Z)-Docosadienoic acid; (13Z,16Z)-Docosadienoyl-CoA; Ximenoyl-CoA; Palmitoleoyl-CoA; Cerotoyl-CoA; Montanoyl-CoA; (6Z,9Z)-Octadecadienoyl-CoA; (8Z,11Z)-Icosadienoyl-CoA; (5Z,8Z,11Z)-Icosatrienoyl-CoA; (7Z,10Z,13Z)-Docosatrienoyl-CoA; Sapienoyl-CoA; cis-Vaccenoyl-CoA; Paullinoyl-CoA; (11Z,14Z,17Z,20Z,23Z)-Hexacosapentaenoyl-CoA; (13Z,16Z,19Z,22Z,25Z)-Octacosapentaenoyl-CoA; (8Z,11Z,14Z,17Z,20Z,23Z)-Hexacosahexaenoyl-CoA; (10Z,13Z,16Z,19Z,22Z,25Z)-Octacosahexaenoyl-CoA; (11Z,14Z,17Z,20Z)-Hexacosatetraenoyl-CoA; (13Z,16Z,19Z,22Z)-Octacosatetraenoyl-CoA; (8Z,11Z,14Z,17Z,20Z)-Hexacosapentaenoyl-CoA; (10Z,13Z,16Z,19Z,22Z)-Octacosapentaenoyl-CoA; (6Z,9Z)-Hexadecadienoyl-CoA

The pathway described above: Biosynthesis of unsaturated fatty acids - Yarrowia lipolytica
KEGG pathway yli01040
Class: Metabolism > Lipid metabolism

Modules complete in this genome:
Fatty acid elongation in endoplasmic reticulum (M00415)
